Organism: Pontibaca methylaminivorans. Proteins placed by automatic annotation (unreviewed entries).

Sub-pathway: isopentenyl diphosphate from 1-deoxy-D-xylulose 5-phosphate
Step 1 of 6: 1-deoxy-D-xylulose-5-phosphate reductoisomerase (EC 1.1.1.267). Genes: dxr (SAMN05421849_0584, A0A1R3WF75)
  2-C-methyl-D-erythritol 4-phosphate + NADP(+) = 1-deoxy-D-xylulose 5-phosphate + NADPH + H(+) [RHEA:13717]
Step 3 of 6: 4-(cytidine 5'-diphospho)-2-C-methyl-D-erythritol kinase (EC 2.7.1.148). Genes: ispE (SAMN05421849_1236, A0A1R3WP20)
  4-CDP-2-C-methyl-D-erythritol + ATP = 4-CDP-2-C-methyl-D-erythritol 2-phosphate + ADP + H(+) [RHEA:18437]
Step 4 of 6: 2-C-methyl-D-erythritol 2,4-cyclodiphosphate synthase (EC 4.6.1.12); 2-C-methyl-D-erythritol 4-phosphate cytidylyltransferase (EC 2.7.7.60). Genes: ispDF (SAMN05421849_0087, A0A1R3W8M1)
  4-CDP-2-C-methyl-D-erythritol 2-phosphate = 2-C-methyl-D-erythritol 2,4-cyclic diphosphate + CMP [RHEA:23864]
  2-C-methyl-D-erythritol 4-phosphate + CTP + H(+) = 4-CDP-2-C-methyl-D-erythritol + diphosphate [RHEA:13429]
Step 5 of 6: (E)-4-hydroxy-3-methylbut-2-enyl-diphosphate synthase (flavodoxin) (EC 1.17.7.3). Genes: ispG (SAMN05421849_2224, A0A1R3X2Q1)
  (2E)-4-hydroxy-3-methylbut-2-enyl diphosphate + oxidized [flavodoxin] + H2O + 2 H(+) = 2-C-methyl-D-erythritol 2,4-cyclic diphosphate + reduced [flavodoxin] [RHEA:43604]
Step 6 of 6: 4-hydroxy-3-methylbut-2-enyl diphosphate reductase (EC 1.17.7.4). Genes: ispH (SAMN05421849_1203, A0A1R3WT05)
  dimethylallyl diphosphate + 2 oxidized [2Fe-2S]-[ferredoxin] + H2O = (2E)-4-hydroxy-3-methylbut-2-enyl diphosphate + 2 reduced [2Fe-2S]-[ferredoxin] + 2 H(+) [RHEA:24825]
  isopentenyl diphosphate + 2 oxidized [2Fe-2S]-[ferredoxin] + H2O = (2E)-4-hydroxy-3-methylbut-2-enyl diphosphate + 2 reduced [2Fe-2S]-[ferredoxin] + 2 H(+) [RHEA:24488]

Pathway: isopentenyl diphosphate biosynthesis via DXP pathway (isoprenoid biosynthesis) in Pontibaca methylaminivorans.
